Organism: Paraburkholderia sartisoli. Proteins placed by automatic annotation (unreviewed entries).

Sub-pathway: lipid IV(A) from (3R)-3-hydroxytetradecanoyl-[acyl-carrier-protein] and UDP-N-acetyl-alpha-D-glucosamine
Step 1 of 6: acyl-[acyl-carrier-protein]--UDP-N-acetylglucosamine O-acyltransferase (EC 2.3.1.129). Genes: lpxA (SAMN05192564_1011371, A0A1H4AYN8)
  a (3R)-hydroxyacyl-[ACP] + UDP-N-acetyl-alpha-D-glucosamine = a UDP-3-O-[(3R)-3-hydroxyacyl]-N-acetyl-alpha-D-glucosamine + holo-[ACP] [RHEA:67812]
Step 2 of 6: UDP-3-O-acyl-N-acetylglucosamine deacetylase (EC 3.5.1.108). Genes: lpxC (SAMN05192564_11423, A0A1H4HRT8)
  a UDP-3-O-[(3R)-3-hydroxyacyl]-N-acetyl-alpha-D-glucosamine + H2O = a UDP-3-O-[(3R)-3-hydroxyacyl]-alpha-D-glucosamine + acetate [RHEA:67816]
Step 4 of 6: UDP-2,3-diacylglucosamine diphosphatase (EC 3.6.1.54). Genes: lpxH (SAMN05192564_1011296, A0A1H4AS94)
  UDP-2-N,3-O-bis[(3R)-3-hydroxytetradecanoyl]-alpha-D-glucosamine + H2O = 2-N,3-O-bis[(3R)-3-hydroxytetradecanoyl]-alpha-D-glucosaminyl 1-phosphate + UMP + 2 H(+) [RHEA:25213]
Step 6 of 6: tetraacyldisaccharide 4'-kinase (EC 2.7.1.130). Genes: lpxK (SAMN05192564_101442, A0A1H3YT85)
  a lipid A disaccharide + ATP = a lipid IVA + ADP + H(+) [RHEA:67840]

Pathway: lipid IV(A) biosynthesis (glycolipid biosynthesis) in Paraburkholderia sartisoli.
